A KEGG organism pathway
Organism: Umezawaea sp. Da 62-37 (Prokaryotes > Bacteria > Actinomycetota > Umezawaea)
The steps and any description are KEGG's general ones. This genome's genes are matched to them by orthology.

[Genes]
  RM788_15285: CaiB/BaiF CoA-transferase family protein [K01796; EC 5.1.99.4]
  RM788_10975: acyl-CoA dehydrogenase [K00232; EC 1.3.3.6]
  RM788_02355: long-chain fatty acid--CoA ligase [K01897; EC 6.2.1.3]
  RM788_14000: AMP-dependent synthetase/ligase [K01897; EC 6.2.1.3]
  RM788_23030: AMP-binding protein [K01897; EC 6.2.1.3]
  RM788_36015: long-chain fatty acid--CoA ligase [K01897; EC 6.2.1.3]
  RM788_38760: class I adenylate-forming enzyme family protein [K01897; EC 6.2.1.3]
  nudC (RM788_30405): NAD(+) diphosphatase [K03426; EC 3.6.1.22]
  RM788_28220: FAD-binding oxidoreductase [K00803; EC 2.5.1.26]
  RM788_21375: NADP-dependent isocitrate dehydrogenase [K00031; EC 1.1.1.42]
  RM788_20925: hydroxymethylglutaryl-CoA lyase [K01640; EC 4.1.3.4]
  RM788_05995: catalase [K03781; EC 1.11.1.6]
  RM788_26470: catalase [K03781; EC 1.11.1.6]
  RM788_48750: catalase [K03781; EC 1.11.1.6]
  RM788_50275: catalase [K03781; EC 1.11.1.6]
  RM788_23485: superoxide dismutase [K04565; EC 1.15.1.1]
  RM788_27930: superoxide dismutase [K04564; EC 1.15.1.1]

The pathway described above: Peroxisome - Umezawaea sp. Da 62-37
KEGG pathway ume04146
Class: Cellular Processes > Transport and catabolism
